Thiamine biosynthesis in Lelliottia steviae LST-1

Genome GCF_015209785.1 (Gammaproteobacteria); 7 of 11 orthologous groups present.

- ThiC, 4-amino-2-methyl-5-hydroxymethylpyrimidine (HMP) synthase ThiC (COG0422; EC 4.1.99.17): INR88_RS13475 (WP_228074338.1, 650 aa)
- ThiD, Hydroxymethylpyrimidine/phosphomethylpyrimidine kinase (COG0351; EC 2.7.1.49;EC 2.7.4.7): INR88_RS13455 (WP_193987865.1, 507 aa)
- ThiS, Sulfur carrier protein ThiS (COG2104): INR88_RS13465 (WP_193987867.1, 65 aa)
- ThiE, Thiamine monophosphate synthase (COG0352; EC 2.5.1.3): INR88_RS13455 (WP_193987865.1, 507 aa)
- ThiI, Adenylyl- and sulfurtransferase ThiI (COG0301; EC 2.8.1.4): INR88_RS12225 (WP_130149505.1, 485 aa)
- ThiG, Thiazole synthase ThiGH, ThiG subunit (COG2022; EC 2.8.1.10): INR88_RS13460 (WP_193987866.1, 260 aa)
- ThiL, Thiamine monophosphate kinase (COG0611; EC 2.7.4.16): INR88_RS02755 (WP_193988390.1, 324 aa)
Not found in this genome: ThiH (COG1060), ThiM (COG2145), ThiN (COG1564), ThiR (COG1992)
